Prephenate biosynthesis in Fusarium austroafricanum

Class: Metabolic intermediate biosynthesis. Proteins placed by automatic annotation (unreviewed entries).

Sub-pathway: prephenate from chorismate
Step 1 of 1: chorismate mutase (EC 5.4.99.5). Genes: F53441_8615 (A0A8H4KER3)
  chorismate = prephenate [RHEA:13897]
